3-deoxy-D-manno-octulosonate biosynthesis in Aureimonas jatrophae

Class: Carbohydrate biosynthesis. Proteins placed by automatic annotation (unreviewed entries).

Sub-pathway: 3-deoxy-D-manno-octulosonate from D-ribulose 5-phosphate
Step 2 of 3: 3-deoxy-8-phosphooctulonate synthase (EC 2.5.1.55). Genes: kdsA (SAMN05192530_103406, A0A1H0GXV6)
  D-arabinose 5-phosphate + phosphoenolpyruvate + H2O = 3-deoxy-alpha-D-manno-2-octulosonate-8-phosphate + phosphate [RHEA:14053]
